# Kif15
Organism: Mus musculus (translated from human by orthology)
Identifier: Q6P9L6
Protein name: Kinesin-like protein KIF15

Regulation collected from pathway and interaction resources:
1. Tcf7l2 induces transcription of Kif15 [Pavlidis2021; PMID 23295773]
2. Binding partners, no direction known: Chd3 [HPRD, SPIKE; PMID 16169070]; Map1lc3a [HPRD, SPIKE; PMID 16169070]; Mki67 [DIP, DOMINO, HPRD, Lit-BM-17, SPIKE; PMID 10878014]; Vim [HPRD, SPIKE; PMID 16169070]